A KEGG organism pathway
Organism: Emys orbicularis (European pond turtle) (Eukaryotes > Animals > Reptiles > Testudines)
The steps and any description are KEGG's general ones. This genome's genes are matched to them by orthology.
Only part of this genome's gene assignments is listed here.

Reactions
* L-Cysteate => Taurine. L-Cysteate <=> Taurine + CO2 (R01682, EC 4.1.1.15). Catalysed by glutamate decarboxylase: GAD2 (135873354), GAD1 (135885240).
* Taurine => 5-L-Glutamyl-taurine. (5-L-Glutamyl)-peptide + Taurine <=> Peptide + 5-L-Glutamyl-taurine (R01687, EC 2.3.2.2). Catalysed by gamma-glutamyltranspeptidase / glutathione hydrolase: GGT7 (135886853); gamma-glutamyltranspeptidase / glutathione hydrolase / leukotriene-C4 hydrolase: GGT1 (135890203).
* 3-Sulfino-L-alanine => Hypotaurine. 3-Sulfino-L-alanine <=> Hypotaurine + CO2 (R02466, EC 4.1.1.15). Catalysed by glutamate decarboxylase: GAD2, GAD1.

Name of this pathway: Taurine and hypotaurine metabolism - Emys orbicularis (European pond turtle)
KEGG pathway eob00430
Class: Metabolism > Metabolism of other amino acids
